# Starch and sucrose metabolism - Stenotrophomonas aracearum
KEGG pathway sarc00500
Organism: Stenotrophomonas aracearum (Prokaryotes > Bacteria > other Gammaproteobacteria > Stenotrophomonas)
Derived from the reference map by orthology, which does not show that the pathway is active here.
Only part of this genome's gene assignments is listed here.
Class: Metabolism > Carbohydrate metabolism

## Trehalose biosynthesis, D-glucose-1P => trehalose (module M00565, partly present)
Step 1: D-Glucose 1-phosphate => ADP-glucose. Reaction R00948.
Step 2: ADP-glucose => Amylose. ADP-glucose + Amylose <=> ADP + Amylose (R02421, EC 2.4.1.21). Catalysed by starch synthase: glgA (PDM28_10405).
Step 3: Amylose <=> Starch (R02110, EC 2.4.1.18). Catalysed by 1,4-alpha-glucan branching enzyme: glgB (PDM28_10400).
Step 4: Starch => Maltodextrin. Starch + n H2O <=> (n+1) Maltodextrin (R11261, EC 3.2.1.68). Catalysed by isoamylase: glgX (PDM28_10375).
Step 5: Maltodextrin <=> 1-alpha-D-[(1->4)-alpha-D-Glucosyl](n-1)-alpha-D-glucopyranoside (R01824, EC 5.4.99.15). Catalysed by (1->4)-alpha-D-glucan 1-alpha-D-glucosylmutase: treY (PDM28_10385).
Step 6: 1-alpha-D-[(1->4)-alpha-D-Glucosyl](n-1)-alpha-D-glucopyranoside => alpha,alpha-Trehalose. 1-alpha-D-[(1->4)-alpha-D-Glucosyl](n-1)-alpha-D-glucopyranoside + H2O <=> alpha,alpha-Trehalose + Maltodextrin (R11256, EC 3.2.1.141). Catalysed by maltooligosyltrehalose trehalohydrolase: treZ (PDM28_10395).

## Further reactions
- D-Glucose 1-phosphate => UDP-glucose. UTP + D-Glucose 1-phosphate <=> Diphosphate + UDP-glucose (R00289, EC 2.7.7.9). Catalysed by UTP--glucose-1-phosphate uridylyltransferase: galU (PDM28_08045).
- D-Glucose 1-phosphate <=> D-Glucose 6-phosphate (R08639, EC 5.4.2.2). Catalysed by phosphomannomutase / phosphoglucomutase: PDM28_01885.
- D-Glucose => D-Glucose 6-phosphate. ATP + D-Glucose <=> ADP + D-Glucose 6-phosphate (R00299, EC 2.7.1.2). Catalysed by glucokinase: glk (PDM28_07500).
- alpha,alpha-Trehalose => D-Glucose. alpha,alpha-Trehalose + H2O <=> 2 D-Glucose (R00010, EC 3.2.1.28). Catalysed by alpha,alpha-trehalase: treA (PDM28_05890).
- D-Glucose 6-phosphate <=> D-Fructose 6-phosphate (R00771, EC 5.3.1.9). Catalysed by glucose-6-phosphate isomerase: pgi (PDM28_07455).
- UDP-glucose + D-Glucose 6-phosphate => alpha,alpha'-Trehalose 6-phosphate. UDP-glucose + alpha-D-Glucose 6-phosphate <=> UDP + alpha,alpha'-Trehalose 6-phosphate (R02737, EC 2.4.1.15). Catalysed by trehalose 6-phosphate synthase: otsA (PDM28_14795).
- alpha,alpha'-Trehalose 6-phosphate => alpha,alpha-Trehalose. alpha,alpha'-Trehalose 6-phosphate + H2O <=> alpha,alpha-Trehalose + Orthophosphate (R02778, EC 3.1.3.12). Catalysed by trehalose 6-phosphate phosphatase: otsB (PDM28_14785).
- Cellobiose => D-Glucose. Cellobiose + H2O <=> 2 D-Glucose (R00306, EC 3.2.1.21). Catalysed by beta-glucosidase: PDM28_10025, PDM28_17280.
- Cellodextrin => Cellobiose + D-Glucose. Cellodextrin + (n-2) H2O <=> (n-2) D-Glucose + Cellobiose (R02887, EC 3.2.1.21). Catalysed by beta-glucosidase: PDM28_10025, PDM28_17280.
- beta-D-Glucoside => D-Glucose. beta-D-Glucoside + H2O <=> D-Glucose + ROH (R03527, EC 3.2.1.21). Catalysed by beta-glucosidase: PDM28_10025, PDM28_17280.
